# Biosynthesis of various other secondary metabolites - Aeromonas sp. 2692-1
KEGG pathway aej00997
Organism: Aeromonas sp. 2692-1 (Prokaryotes > Bacteria > other Gammaproteobacteria > Aeromonas)
Projected from a reference pathway through KEGG orthologs, so not all of it need apply to this organism.
Class: Metabolism > Biosynthesis of other secondary metabolites

Paerucumarin biosynthesis, tyrosine => paerucumarin (module M01068, partly present)
1. L-Tyrosine => (2S)-3-(4-Hydroxyphenyl)-2-isocyanopropanoate. L-Tyrosine + D-Ribulose 5-phosphate <=> (2S)-3-(4-Hydroxyphenyl)-2-isocyanopropanoate + Hydroxyacetone + Formaldehyde + Orthophosphate + H2O (R12150, EC 4.1.99.24). Catalysed by L-tyrosine isonitrile synthase: E5E97_22355.
2. (2S)-3-(4-Hydroxyphenyl)-2-isocyanopropanoate => (2E)-3-(4-Hydroxyphenyl)-2-isocyanoprop-2-enoate. (2S)-3-(4-Hydroxyphenyl)-2-isocyanopropanoate + 2-Oxoglutarate + Oxygen <=> (2E)-3-(4-Hydroxyphenyl)-2-isocyanoprop-2-enoate + Succinate + CO2 + H2O (R12081, EC 1.14.20.9). Catalysed by L-tyrosine isonitrile desaturase/decarboxylase: E5E97_22350.
3. (2E)-3-(4-Hydroxyphenyl)-2-isocyanoprop-2-enoate => Paerucumarin. Reaction R12884. No gene is listed for this step.
